EMBL GEMs Nautella italica CECT 7645: Glycerophospholipid metabolism
Organism: Nautella italica CECT 7645
120 reactions and 17 genes.
The model file names no subsystems; reactions are grouped by the subsystem or pathway that their identifiers have in BiGG, VMH, KEGG or MetaCyc, so a group may be only a fragment of its pathway.

reaction | equation | compartment | EC | gene rule | PMID
2AGPEAT141: 2-acyl-glycerophospho-ethanolamine acyltransferase (n-C14:1) | 2-Acyl-sn-glycero-3-phosphoethanolamine (n-C14:1) + ATP + Tetradecenoate (n-C14:1) => AMP + Phosphatidylethanolamine (ditetradec-7-enoyl, n-C14:1) + Diphosphate | cytosol | - | - | -
ACPPAT120: Acyl-(acyl carrier protein):phosphate acyltransferase (C12:0) | Dodecanoyl-ACP (n-C12:0ACP) + H+ + Phosphate => Acyl carrier protein + Dodecanoly-phosphate (n-C12:0) | cytosol | - | plsX or (KUV39_RS04300 and plsX) | -
APG3PAT120: Acyl-phosphate:glycerol-3-phosphate acyltransferase (C12:0) | Dodecanoly-phosphate (n-C12:0) + Glycerol 3-phosphate => 1-dodecanoyl-sn-glycerol 3-phosphate + H+ + Phosphate | cytosol | - | WP_008560756.1 | -
AGPAT120: 1-tetradecanoyl-sn-glycerol 3-phosphate O-acyltransferase (n-C12:0) | 1-dodecanoyl-sn-glycerol 3-phosphate + Dodecanoyl-ACP (n-C12:0ACP) => Acyl carrier protein + 1,2-didodecanoyl-sn-glycerol 3-phosphate | cytosol | 2.3.1.51 | WP_008562626.1 | -
DASYN120: CDP-diacylglycerol synthetase (n-C12:0) | CTP + H+ + 1,2-didodecanoyl-sn-glycerol 3-phosphate => CDP-1,2-didodecanoylglycerol + Diphosphate | cytosol | 2.7.7.41 | KUV39_RS02535 | -
PGSA120: Phosphatidylglycerol synthase (n-C12:0) | CDP-1,2-didodecanoylglycerol + Glycerol 3-phosphate => CMP + H+ + Phosphatidylglycerophosphate (didodecanoyl, n-C12:0) | cytosol | 2.7.8.5 | pgsA | -
PGPP120: Phosphatidylglycerol phosphate phosphatase (n-C14:0) | H2O + Phosphatidylglycerophosphate (didodecanoyl, n-C12:0) => Phosphatidylglycerol (didodecanoyl, n-C12:0) + Phosphate | cytosol | 3.1.3.27 | KUV39_RS02795 | -
PSSA120: Phosphatidylserine syntase (n-C12:0) | CDP-1,2-didodecanoylglycerol + L-Serine => CMP + H+ + Phosphatidylserine (didodecanoyl, n-C12:0) | cytosol | 2.7.8.8 | - | -
PSD120: Phosphatidylserine decarboxylase (n-C12:0) | H+ + Phosphatidylserine (didodecanoyl, n-C12:0) => CO2 + Phosphatidylethanolamine (didodecanoyl, n-C12:0) | cytosol | 4.1.1.65 | WP_008560204.1 | -
ACPPAT140: Acyl-(acyl carrier protein):phosphate acyltransferase (C14:0) | H+ + Myristoyl-ACP (n-C14:0ACP) + Phosphate => Acyl carrier protein + Tetradecanoyl-phosphate (n-C14:0) | cytosol | - | plsX or (KUV39_RS04300 and plsX) | -
APG3PAT140: Acyl-phosphate:glycerol-3-phosphate acyltransferase (C14:0) | Glycerol 3-phosphate + Tetradecanoyl-phosphate (n-C14:0) => 1-tetradecanoyl-sn-glycerol 3-phosphate + H+ + Phosphate | cytosol | - | WP_008560756.1 | -
AGPAT140: 1-tetradecanoyl-sn-glycerol 3-phosphate O-acyltransferase (n-C14:0) | 1-tetradecanoyl-sn-glycerol 3-phosphate + Myristoyl-ACP (n-C14:0ACP) => Acyl carrier protein + 1,2-ditetradecanoyl-sn-glycerol 3-phosphate | cytosol | 2.3.1.51 | WP_008562626.1 | -
DASYN140: CDP-diacylglycerol synthetase (n-C14:0) | CTP + H+ + 1,2-ditetradecanoyl-sn-glycerol 3-phosphate => CDP-1,2-ditetradecanoylglycerol + Diphosphate | cytosol | 2.7.7.41 | KUV39_RS02535 | -
PGSA140: Phosphatidylglycerol synthase (n-C14:0) | CDP-1,2-ditetradecanoylglycerol + Glycerol 3-phosphate => CMP + H+ + Phosphatidylglycerophosphate (ditetradecanoyl, n-C14:0) | cytosol | - | pgsA | -
PGPP140: Phosphatidylglycerol phosphate phosphatase (n-C14:0) | H2O + Phosphatidylglycerophosphate (ditetradecanoyl, n-C14:0) => Phosphatidylglycerol (ditetradecanoyl, n-C14:0) + Phosphate | cytosol | - | KUV39_RS02795 | -
PSSA140: Phosphatidylserine syntase (n-C14:0) | CDP-1,2-ditetradecanoylglycerol + L-Serine => CMP + H+ + Phosphatidylserine (ditetradecanoyl, n-C14:0) | cytosol | - | - | -
PSD140: Phosphatidylserine decarboxylase (n-C14:0) | H+ + Phosphatidylserine (ditetradecanoyl, n-C14:0) => CO2 + Phosphatidylethanolamine (ditetradecanoyl, n-C14:0) | cytosol | - | WP_008560204.1 | -
ACPPAT141: Acyl-(acyl carrier protein):phosphate acyltransferase (C14:1) | H+ + Phosphate + Cis-tetradec-7-enoyl-[acyl-carrier protein] (n-C14:1) => Acyl carrier protein + Tetradecanoyl-phosphate (n-C14:1) | cytosol | - | plsX or (KUV39_RS04300 and plsX) | -
APG3PAT141: Acyl-phosphate:glycerol-3-phosphate acyltransferase (C14:1) | Glycerol 3-phosphate + Tetradecanoyl-phosphate (n-C14:1) => 1-tetradec-7-enoyl-sn-glycerol 3-phosphate + H+ + Phosphate | cytosol | - | WP_008560756.1 | -
AGPAT141: 1-tetradec-7-enoyl-sn-glycerol 3-phosphate O-acyltransferase (n-C14:1) | 1-tetradec-7-enoyl-sn-glycerol 3-phosphate + Cis-tetradec-7-enoyl-[acyl-carrier protein] (n-C14:1) => Acyl carrier protein + 1,2-ditetradec-7-enoyl-sn-glycerol 3-phosphate | cytosol | 2.3.1.51 | - | -
DASYN141: CDP-diacylglycerol synthetase (n-C14:1) | CTP + H+ + 1,2-ditetradec-7-enoyl-sn-glycerol 3-phosphate => CDP-1,2-ditetradec-7-enoylglycerol + Diphosphate | cytosol | 2.7.7.41 | KUV39_RS02535 | -
PGSA141: Phosphatidylglycerol synthase (n-C14:1) | CDP-1,2-ditetradec-7-enoylglycerol + Glycerol 3-phosphate => CMP + H+ + Phosphatidylglycerophosphate (ditetradec-7-enoyl, n-C14:1) | cytosol | - | pgsA | -
PGPP141: Phosphatidylglycerol phosphate phosphatase (n-C14:1) | H2O + Phosphatidylglycerophosphate (ditetradec-7-enoyl, n-C14:1) => Phosphatidylglycerol (ditetradec-7-enoyl, n-C14:1) + Phosphate | cytosol | - | KUV39_RS02795 | -
ACPPAT160: Acyl-(acyl carrier protein):phosphate acyltransferase (C16:0) | H+ + Palmitoyl-ACP (n-C16:0ACP) + Phosphate => Acyl carrier protein + Hexadecanoyl-phosphate (n-C16:0) | cytosol | - | plsX or (KUV39_RS04300 and plsX) | -
APG3PAT160: Acyl-phosphate:glycerol-3-phosphate acyltransferase (C16:0) | Glycerol 3-phosphate + Hexadecanoyl-phosphate (n-C16:0) => 1-hexadecanoyl-sn-glycerol 3-phosphate + H+ + Phosphate | cytosol | - | WP_008560756.1 | -
AGPAT160: 1-hexadecanoyl-sn-glycerol 3-phosphate O-acyltransferase (n-C16:0) | 1-hexadecanoyl-sn-glycerol 3-phosphate + Palmitoyl-ACP (n-C16:0ACP) => Acyl carrier protein + 1,2-dihexadecanoyl-sn-glycerol 3-phosphate | cytosol | 2.3.1.51 | WP_008562626.1 | -
DASYN160: CDP-diacylglycerol synthetase (n-C16:0) | CTP + H+ + 1,2-dihexadecanoyl-sn-glycerol 3-phosphate => CDP-1,2-dihexadecanoylglycerol + Diphosphate | cytosol | 2.7.7.41 | KUV39_RS02535 | -
PGSA160: Phosphatidylglycerol synthase (n-C16:0) | CDP-1,2-dihexadecanoylglycerol + Glycerol 3-phosphate => CMP + H+ + Phosphatidylglycerophosphate (dihexadecanoyl, n-C16:0) | cytosol | 2.7.8.5 | pgsA | -
PGPP160: Phosphatidylglycerol phosphate phosphatase (n-C16:0) | H2O + Phosphatidylglycerophosphate (dihexadecanoyl, n-C16:0) => Phosphatidylglycerol (dihexadecanoyl, n-C16:0) + Phosphate | cytosol | 3.1.3.27 | KUV39_RS02795 | -
PSSA160: Phosphatidylserine syntase (n-C16:0) | CDP-1,2-dihexadecanoylglycerol + L-Serine => CMP + H+ + Phosphatidylserine (dihexadecanoyl, n-C16:0) | cytosol | 2.7.8.8 | KUV39_RS10605 | -
PSD160: Phosphatidylserine decarboxylase (n-C16:0) | H+ + Phosphatidylserine (dihexadecanoyl, n-C16:0) => CO2 + Phosphatidylethanolamine (dihexadecanoyl, n-C16:0) | cytosol | 4.1.1.65 | WP_008560204.1 | -
ACPPAT161: Acyl-(acyl carrier protein):phosphate acyltransferase (C16:1) | H+ + Cis-hexadec-9-enoyl-[acyl-carrier protein] (n-C16:1) + Phosphate => Acyl carrier protein + Hexadecanoyl-phosphate (n-C16:1) | cytosol | - | plsX or (KUV39_RS04300 and plsX) | -
APG3PAT161: Acyl-phosphate:glycerol-3-phosphate acyltransferase (C16:1) | Glycerol 3-phosphate + Hexadecanoyl-phosphate (n-C16:1) => 1-hexadec-9-enoyl-sn-glycerol 3-phosphate + H+ + Phosphate | cytosol | - | WP_008560756.1 | -
AGPAT161: 1-hexadec-7-enoyl-sn-glycerol 3-phosphate O-acyltransferase (n-C16:1) | 1-hexadec-9-enoyl-sn-glycerol 3-phosphate + Cis-hexadec-9-enoyl-[acyl-carrier protein] (n-C16:1) => Acyl carrier protein + 1,2-dihexadec-9-enoyl-sn-glycerol 3-phosphate | cytosol | 2.3.1.51 | WP_008562626.1 | -
DASYN161: CDP-diacylglycerol synthetase (n-C16:1) | CTP + H+ + 1,2-dihexadec-9-enoyl-sn-glycerol 3-phosphate => CDP-1,2-dihexadec-9-enoylglycerol + Diphosphate | cytosol | 2.7.7.41 | KUV39_RS02535 | -
PGSA161: Phosphatidylglycerol synthase (n-C16:1) | CDP-1,2-dihexadec-9-enoylglycerol + Glycerol 3-phosphate => CMP + H+ + Phosphatidylglycerophosphate (dihexadec-9-enoyl, n-C16:1) | cytosol | 2.7.8.5 | pgsA | -
PGPP161: Phosphatidylglycerol phosphate phosphatase (n-C16:1) | H2O + Phosphatidylglycerophosphate (dihexadec-9-enoyl, n-C16:1) => Phosphatidylglycerol (dihexadec-9-enoyl, n-C16:1) + Phosphate | cytosol | 3.1.3.27 | KUV39_RS02795 | -
PSSA161: Phosphatidylserine syntase (n-C16:1) | CDP-1,2-dihexadec-9-enoylglycerol + L-Serine => CMP + H+ + Phosphatidylserine (dihexadec-9-enoyl, n-C16:1) | cytosol | 2.7.8.8 | - | -
PSD161: Phosphatidylserine decarboxylase (n-C16:1) | H+ + Phosphatidylserine (dihexadec-9-enoyl, n-C16:1) => CO2 + Phosphatidylethanolamine (dihexadec-9enoyl, n-C16:1) | cytosol | 4.1.1.65 | WP_008560204.1 | -
ACPPAT180: Acyl-(acyl carrier protein):phosphate acyltransferase (C18:0) | H+ + Octadecanoyl-ACP (n-C18:0ACP) + Phosphate => Acyl carrier protein + Octadecanoyl-phosphate (n-C18:0) | cytosol | - | plsX or (KUV39_RS04300 and plsX) | -
APG3PAT180: Acyl-phosphate:glycerol-3-phosphate acyltransferase (C18:0) | Glycerol 3-phosphate + Octadecanoyl-phosphate (n-C18:0) => 1-octadecanoyl-sn-glycerol 3-phosphate + H+ + Phosphate | cytosol | - | WP_008560756.1 | -
AGPAT180: 1-octadecanoyl-sn-glycerol 3-phosphate O-acyltransferase (n-C18:0) | 1-octadecanoyl-sn-glycerol 3-phosphate + Octadecanoyl-ACP (n-C18:0ACP) => Acyl carrier protein + 1,2-dioctadecanoyl-sn-glycerol 3-phosphate | cytosol | 2.3.1.51 | WP_008562626.1 | -
DASYN180: CDP-diacylglycerol synthetase (n-C18:0) | CTP + H+ + 1,2-dioctadecanoyl-sn-glycerol 3-phosphate => CDP-1,2-dioctadecanoylglycerol + Diphosphate | cytosol | 2.7.7.41 | KUV39_RS02535 | -
PGSA180: Phosphatidylglycerol synthase (n-C18:0) | CDP-1,2-dioctadecanoylglycerol + Glycerol 3-phosphate => CMP + H+ + Phosphatidylglycerophosphate (dioctadecanoyl, n-C18:0) | cytosol | 2.7.8.5 | pgsA | -
PGPP180: Phosphatidylglycerol phosphate phosphatase (n-C18:0) | H2O + Phosphatidylglycerophosphate (dioctadecanoyl, n-C18:0) => Phosphatidylglycerol (dioctadecanoyl, n-C18:0) + Phosphate | cytosol | 3.1.3.27 | KUV39_RS02795 | -
PSSA180: Phosphatidylserine syntase (n-C18:0) | CDP-1,2-dioctadecanoylglycerol + L-Serine => CMP + H+ + Phosphatidylserine (dioctadecanoyl, n-C18:0) | cytosol | 2.7.8.8 | KUV39_RS10605 | -
PSD180: Phosphatidylserine decarboxylase (n-C18:0) | H+ + Phosphatidylserine (dioctadecanoyl, n-C18:0) => CO2 + Phosphatidylethanolamine (dioctadecanoyl, n-C18:0) | cytosol | 4.1.1.65 | WP_008560204.1 | -
ACPPAT181: Acyl-(acyl carrier protein):phosphate acyltransferase (C18:1) | H+ + Cis-octadec-11-enoyl-[acyl-carrier protein] (n-C18:1) + Phosphate => Acyl carrier protein + Octadecanoyl-phosphate (n-C18:1) | cytosol | - | plsX or (KUV39_RS04300 and plsX) | -
APG3PAT181: Acyl-phosphate:glycerol-3-phosphate acyltransferase (C18:1) | Glycerol 3-phosphate + Octadecanoyl-phosphate (n-C18:1) => 1-octadec-11-enoyl-sn-glycerol 3-phosphate + H+ + Phosphate | cytosol | - | WP_008560756.1 | -
AGPAT181: 1-octadec-7-enoyl-sn-glycerol 3-phosphate O-acyltransferase (n-C18:1) | 1-octadec-11-enoyl-sn-glycerol 3-phosphate + Cis-octadec-11-enoyl-[acyl-carrier protein] (n-C18:1) => Acyl carrier protein + 1,2-dioctadec-11-enoyl-sn-glycerol 3-phosphate | cytosol | 2.3.1.51 | WP_008562626.1 | -
DASYN181: CDP-diacylglycerol synthetase (n-C18:1) | CTP + H+ + 1,2-dioctadec-11-enoyl-sn-glycerol 3-phosphate => CDP-1,2-dioctadec-11-enoylglycerol + Diphosphate | cytosol | 2.7.7.41 | KUV39_RS02535 | -
PGSA181: Phosphatidylglycerol synthase (n-C18:1) | CDP-1,2-dioctadec-11-enoylglycerol + Glycerol 3-phosphate => CMP + H+ + Phosphatidylglycerophosphate (dioctadec-11-enoyl, n-C18:1) | cytosol | 2.7.8.5 | pgsA | -
PGPP181: Phosphatidylglycerol phosphate phosphatase (n-C18:1) | H2O + Phosphatidylglycerophosphate (dioctadec-11-enoyl, n-C18:1) => Phosphatidylglycerol (dioctadec-11-enoyl, n-C18:1) + Phosphate | cytosol | 3.1.3.27 | KUV39_RS02795 | -
PSSA181: Phosphatidylserine syntase (n-C18:1) | CDP-1,2-dioctadec-11-enoylglycerol + L-Serine => CMP + H+ + Phosphatidylserine (dioctadec-11-enoyl, n-C18:1) | cytosol | 2.7.8.8 | - | -
PSD181: Phosphatidylserine decarboxylase (n-C18:1) | H+ + Phosphatidylserine (dioctadec-11-enoyl, n-C18:1) => CO2 + Phosphatidylethanolamine (dioctadec-11-enoyl, n-C18:1) | cytosol | 4.1.1.65 | WP_008560204.1 | -
GPDDA1: Glycerophosphodiester phosphodiesterase (Glycerophosphocholine) | Sn-Glycero-3-phosphocholine + H2O => Choline + Glycerol 3-phosphate + H+ | cytosol | 3.1.4.46 | WP_008562555.1 or WP_050687052.1 | -
G3PAT120: Glycerol-3-phosphate acyltransferase (C12:0) | Dodecanoyl-ACP (n-C12:0ACP) + Glycerol 3-phosphate => 1-dodecanoyl-sn-glycerol 3-phosphate + Acyl carrier protein | cytosol | 2.3.1.15 | WP_037302567.1 | -
G3PAT140: Glycerol-3-phosphate acyltransferase (C14:0) | Glycerol 3-phosphate + Myristoyl-ACP (n-C14:0ACP) => 1-tetradecanoyl-sn-glycerol 3-phosphate + Acyl carrier protein | cytosol | 2.3.1.15 | WP_037302567.1 | -
G3PAT141: Glycerol-3-phosphate acyltransferase (C14:1) | Glycerol 3-phosphate + Cis-tetradec-7-enoyl-[acyl-carrier protein] (n-C14:1) => 1-tetradec-7-enoyl-sn-glycerol 3-phosphate + Acyl carrier protein | cytosol | 2.3.1.15 | WP_037302567.1 | -
G3PAT160: Glycerol-3-phosphate acyltransferase (C16:0) | Glycerol 3-phosphate + Palmitoyl-ACP (n-C16:0ACP) => 1-hexadecanoyl-sn-glycerol 3-phosphate + Acyl carrier protein | cytosol | 2.3.1.15 | WP_037302567.1 | -
G3PAT161: Glycerol-3-phosphate acyltransferase (C16:1) | Glycerol 3-phosphate + Cis-hexadec-9-enoyl-[acyl-carrier protein] (n-C16:1) => 1-hexadec-9-enoyl-sn-glycerol 3-phosphate + Acyl carrier protein | cytosol | 2.3.1.15 | WP_037302567.1 | -
G3PAT180: Glycerol-3-phosphate acyltransferase (C18:0) | Glycerol 3-phosphate + Octadecanoyl-ACP (n-C18:0ACP) => 1-octadecanoyl-sn-glycerol 3-phosphate + Acyl carrier protein | cytosol | 2.3.1.15 | WP_037302567.1 | -
G3PAT181: Glycerol-3-phosphate acyltransferase (C18:1) | Glycerol 3-phosphate + Cis-octadec-11-enoyl-[acyl-carrier protein] (n-C18:1) => 1-octadec-11-enoyl-sn-glycerol 3-phosphate + Acyl carrier protein | cytosol | 2.3.1.15 | WP_037302567.1 | -
G3PD1: Glycerol-3-phosphate dehydrogenase (NAD) | Glycerol 3-phosphate + NAD+ <=> Dihydroxyacetone phosphate + H+ + NADH | cytosol | 1.1.1.94 | WP_008560169.1 | -
G3PD2_1: Glycerol-3-phosphate dehydrogenase (NADP) | Dihydroxyacetone phosphate + H+ + NADPH => Glycerol 3-phosphate + NADP+ | cytosol | 1.1.1.94 | WP_008560169.1 | -
GPDDA3: Glycerophosphodiester phosphodiesterase (Glycerophosphoserine) | Glycerophosphoserine + H2O => Glycerol 3-phosphate + H+ + L-Serine | cytosol | 3.1.4.46 | WP_008562555.1 or WP_050687052.1 | -
GPDDA4: Glycerophosphodiester phosphodiesterase (Glycerophosphoglycerol) | Glycerophosphoglycerol + H2O => Glycerol + Glycerol 3-phosphate + H+ | cytosol | 3.1.4.46 | WP_008562555.1 or WP_050687052.1 | -
GPDDA5: Glycerophosphodiester phosphodiesterase (Glycerophosphoinositol) | Sn-Glycero-3-phospho-1-inositol + H2O => Glycerol 3-phosphate + H+ + Myo-Inositol | cytosol | 3.1.4.44 | WP_008562555.1 or WP_050687052.1 | -
LPLIPAL2E160: Lysophospholipase L2 (2-acylglycerophosphoethanolamine, n-C16:0) | 2-Acyl-sn-glycero-3-phosphoethanolamine (n-C16:0) + H2O => Sn-Glycero-3-phosphoethanolamine + H+ + Hexadecanoate (n-C16:0) | cytosol | 3.1.1.5 | WP_050685795.1 | -
GPDDA2: Glycerophosphodiester phosphodiesterase (Glycerophosphoethanolamine) | Sn-Glycero-3-phosphoethanolamine + H2O => Ethanolamine + Glycerol 3-phosphate + H+ | cytosol | 3.1.4.46 | WP_008562555.1 or WP_037302762.1 or WP_050687052.1 | -
LPLIPAL2E180: Lysophospholipase L2 (2-acylglycerophosphoethanolamine, n-C18:0) | 2-Acyl-sn-glycero-3-phosphoethanolamine (n-C18:0) + H2O => Sn-Glycero-3-phosphoethanolamine + H+ + Octadecanoate (n-C18:0) | cytosol | 3.1.1.5 | WP_050685795.1 | -
PGPP120pp: Phosphatidylglycerol phosphate phosphatase (periplasm, n-C14:0) | H2O + Phosphatidylglycerophosphate (didodecanoyl, n-C12:0) => Phosphatidylglycerol (didodecanoyl, n-C12:0) + Phosphate | periplasm | 3.1.3.27 | KUV39_RS02795 | -
CLPNS120pp: Cardiolipin synthase (periplasmic, n-C12:0) | 2 Phosphatidylglycerol (didodecanoyl, n-C12:0) <=> Cardiolipin (tetradodecanoyl, n-C12:0) + Glycerol | periplasm | - | WP_008559690.1 | -
CLPNH120pp: Cardiolipin hydrolase (periplasm, n-C12:0) | Cardiolipin (tetradodecanoyl, n-C12:0) + H2O => H+ + 1,2-didodecanoyl-sn-glycerol 3-phosphate + Phosphatidylglycerol (didodecanoyl, n-C12:0) | periplasm | - | - | -
PLIPA2A120pp: Phospholipase A2 (phosphatidate, n-C12:0) (periplasm) | H2O + 1,2-didodecanoyl-sn-glycerol 3-phosphate => 1-dodecanoyl-sn-glycerol 3-phosphate + Dodecanoate (n-C12:0) + H+ | periplasm | 3.1.1.4 | - | -
LPLIPAL1A120pp: Lysophospholipase L1 (2-acylglycerophosphotidate, n-C12:0) (periplasm) | 1-dodecanoyl-sn-glycerol 3-phosphate + H2O => Dodecanoate (n-C12:0) + Glycerol 3-phosphate + H+ | periplasm | 3.1.1.5 | WP_008560165.1 | -
CLPNS160pp: Cardiolipin synthase (periplasmic, n-C16:0) | 2 Phosphatidylglycerol (dihexadecanoyl, n-C16:0) <=> Cardiolipin (tetrahexadecanoyl, n-C16:0) + Glycerol | periplasm | - | WP_008559690.1 | -
CLPNH160pp: Cardiolipin hydrolase (periplasm, n-C16:0) | Cardiolipin (tetrahexadecanoyl, n-C16:0) + H2O => H+ + 1,2-dihexadecanoyl-sn-glycerol 3-phosphate + Phosphatidylglycerol (dihexadecanoyl, n-C16:0) | periplasm | - | - | -
PLIPA2A160pp: Phospholipase A2 (phosphatidate, n-C16:0) (periplasm) | H2O + 1,2-dihexadecanoyl-sn-glycerol 3-phosphate => 1-hexadecanoyl-sn-glycerol 3-phosphate + H+ + Hexadecanoate (n-C16:0) | periplasm | 3.1.1.4 | - | -
LPLIPAL1A160pp: Lysophospholipase L1 (2-acylglycerophosphotidate, n-C16:0) (periplasm) | 1-hexadecanoyl-sn-glycerol 3-phosphate + H2O => Glycerol 3-phosphate + H+ + Hexadecanoate (n-C16:0) | periplasm | 3.1.1.5 | WP_008560165.1 | -
CLPNS161pp: Cardiolipin synthase (periplasmic, n-C16:1) | 2 Phosphatidylglycerol (dihexadec-9-enoyl, n-C16:1) <=> Cardiolipin (tetrahexadec-9-enoyl, n-C16:1) + Glycerol | periplasm | - | WP_008559690.1 | -
CLPNH161pp: Cardiolipin hydrolase (periplasm, n-C16:1) | Cardiolipin (tetrahexadec-9-enoyl, n-C16:1) + H2O => H+ + 1,2-dihexadec-9-enoyl-sn-glycerol 3-phosphate + Phosphatidylglycerol (dihexadec-9-enoyl, n-C16:1) | periplasm | - | - | -
PLIPA2A161pp: Phospholipase A2 (phosphatidate, n-C16:1) (periplasm) | H2O + 1,2-dihexadec-9-enoyl-sn-glycerol 3-phosphate => 1-hexadec-9-enoyl-sn-glycerol 3-phosphate + H+ + Hexadecenoate (n-C16:1) | periplasm | - | - | -
LPLIPAL1A161pp: Lysophospholipase L1 (2-acylglycerophosphotidate, n-C16:1) (periplasm) | 1-hexadec-9-enoyl-sn-glycerol 3-phosphate + H2O => Glycerol 3-phosphate + H+ + Hexadecenoate (n-C16:1) | periplasm | - | WP_008560165.1 | -
CLPNS180pp: Cardiolipin synthase (periplasmic, n-C18:0) | 2 Phosphatidylglycerol (dioctadecanoyl, n-C18:0) <=> Cardiolipin (tetraoctadecanoyl, n-C18:0) + Glycerol | periplasm | - | WP_008559690.1 | -
CLPNH180pp: Cardiolipin hydrolase (periplasm, n-C18:0) | Cardiolipin (tetraoctadecanoyl, n-C18:0) + H2O => H+ + 1,2-dioctadecanoyl-sn-glycerol 3-phosphate + Phosphatidylglycerol (dioctadecanoyl, n-C18:0) | periplasm | - | - | -
PLIPA2A180pp: Phospholipase A2 (phosphatidate, n-C18:0) (periplasm) | H2O + 1,2-dioctadecanoyl-sn-glycerol 3-phosphate => 1-octadecanoyl-sn-glycerol 3-phosphate + H+ + Octadecanoate (n-C18:0) | periplasm | 3.1.1.4 | - | -
LPLIPAL1A180pp: Lysophospholipase L1 (2-acylglycerophosphotidate, n-C18:0) (periplasm) | 1-octadecanoyl-sn-glycerol 3-phosphate + H2O => Glycerol 3-phosphate + H+ + Octadecanoate (n-C18:0) | periplasm | 3.1.1.5 | WP_008560165.1 | -
CLPNS181pp: Cardiolipin synthase (periplasmic, n-C18:1) | 2 Phosphatidylglycerol (dioctadec-11-enoyl, n-C18:1) <=> Cardiolipin (tetraoctadec-11-enoyl, n-C18:1) + Glycerol | periplasm | - | WP_008559690.1 | -
CLPNH181pp: Cardiolipin hydrolase (periplasm, n-C18:1) | Cardiolipin (tetraoctadec-11-enoyl, n-C18:1) + H2O => H+ + 1,2-dioctadec-11-enoyl-sn-glycerol 3-phosphate + Phosphatidylglycerol (dioctadec-11-enoyl, n-C18:1) | periplasm | - | - | -
PLIPA2A181pp: Phospholipase A2 (phosphatidate, n-C18:1) (periplasm) | H2O + 1,2-dioctadec-11-enoyl-sn-glycerol 3-phosphate => 1-octadec-11-enoyl-sn-glycerol 3-phosphate + H+ + Octadecenoate (n-C18:1) | periplasm | - | - | -
LPLIPAL1A181pp: Lysophospholipase L1 (2-acylglycerophosphotidate, n-C18:1) (periplasm) | 1-octadec-11-enoyl-sn-glycerol 3-phosphate + H2O => Glycerol 3-phosphate + H+ + Octadecenoate (n-C18:1) | periplasm | - | WP_008560165.1 | -
PGPP140pp: Phosphatidylglycerol phosphate phosphatase (periplasm, n-C14:0) | H2O + Phosphatidylglycerophosphate (ditetradecanoyl, n-C14:0) => Phosphatidylglycerol (ditetradecanoyl, n-C14:0) + Phosphate | periplasm | - | KUV39_RS02795 | -
PLIPA2G140pp: Phospholipase A2 (phosphatidylglycerol, n-C14:0) (periplasm) | H2O + Phosphatidylglycerol (ditetradecanoyl, n-C14:0) => 1-Acyl-sn-glycero-3-phosphoglycerol (n-C14:0) + H+ + Tetradecanoate (n-C14:0) | periplasm | - | - | -
LPLIPAL1G140pp: Lysophospholipase L1 (2-acylglycerophosphoglycerol, n-C14:0) (periplasm) | 1-Acyl-sn-glycero-3-phosphoglycerol (n-C14:0) + H2O => Glycerophosphoglycerol + H+ + Tetradecanoate (n-C14:0) | periplasm | - | WP_008560165.1 | -
PGPP141pp: Phosphatidylglycerol phosphate phosphatase (periplasm, n-C14:1) | H2O + Phosphatidylglycerophosphate (ditetradec-7-enoyl, n-C14:1) => Phosphatidylglycerol (ditetradec-7-enoyl, n-C14:1) + Phosphate | periplasm | - | KUV39_RS02795 | -
PLIPA2G141pp: Phospholipase A2 (phosphatidylglycerol, n-C14:1) (periplasm) | H2O + Phosphatidylglycerol (ditetradec-7-enoyl, n-C14:1) => 1-Acyl-sn-glycero-3-phosphoglycerol (n-C14:1) + H+ + Tetradecenoate (n-C14:1) | periplasm | - | - | -
LPLIPAL1G141pp: Lysophospholipase L1 (2-acylglycerophosphoglycerol, n-C14:1) (periplasm) | 1-Acyl-sn-glycero-3-phosphoglycerol (n-C14:1) + H2O => Glycerophosphoglycerol + H+ + Tetradecenoate (n-C14:1) | periplasm | - | WP_008560165.1 | -
PGPP160pp: Phosphatidylglycerol phosphate phosphatase (periplasm, n-C16:0) | H2O + Phosphatidylglycerophosphate (dihexadecanoyl, n-C16:0) => Phosphatidylglycerol (dihexadecanoyl, n-C16:0) + Phosphate | periplasm | 3.1.3.27 | KUV39_RS02795 | -
PGPP161pp: Phosphatidylglycerol phosphate phosphatase (periplasm, n-C16:1) | H2O + Phosphatidylglycerophosphate (dihexadec-9-enoyl, n-C16:1) => Phosphatidylglycerol (dihexadec-9-enoyl, n-C16:1) + Phosphate | periplasm | 3.1.3.27 | KUV39_RS02795 | -
PGPP180pp: Phosphatidylglycerol phosphate phosphatase (periplasm, n-C18:0) | H2O + Phosphatidylglycerophosphate (dioctadecanoyl, n-C18:0) => Phosphatidylglycerol (dioctadecanoyl, n-C18:0) + Phosphate | periplasm | 3.1.3.27 | KUV39_RS02795 | -
PGPP181pp: Phosphatidylglycerol phosphate phosphatase (periplasm, n-C18:1) | H2O + Phosphatidylglycerophosphate (dioctadec-11-enoyl, n-C18:1) => Phosphatidylglycerol (dioctadec-11-enoyl, n-C18:1) + Phosphate | periplasm | 3.1.3.27 | KUV39_RS02795 | -
PLIPA1E141pp: Phospholipase A1 (phosphatidylethanolamine, n-C14:1) (periplasm) | H2O + Phosphatidylethanolamine (ditetradec-7-enoyl, n-C14:1) => 2-Acyl-sn-glycero-3-phosphoethanolamine (n-C14:1) + H+ + Tetradecenoate (n-C14:1) | periplasm | - | - | -
PLIPA2A140pp: Phospholipase A2 (phosphatidate, n-C14:0) (periplasm) | H2O + 1,2-ditetradecanoyl-sn-glycerol 3-phosphate => 1-tetradecanoyl-sn-glycerol 3-phosphate + H+ + Tetradecanoate (n-C14:0) | periplasm | 3.1.1.4 | - | -
LPLIPAL1A140pp: Lysophospholipase L1 (2-acylglycerophosphotidate, n-C14:0) (periplasm) | 1-tetradecanoyl-sn-glycerol 3-phosphate + H2O => Glycerol 3-phosphate + H+ + Tetradecanoate (n-C14:0) | periplasm | 3.1.1.5 | WP_008560165.1 | -
PLIPA2A141pp: Phospholipase A2 (phosphatidate, n-C14:1) (periplasm) | H2O + 1,2-ditetradec-7-enoyl-sn-glycerol 3-phosphate => 1-tetradec-7-enoyl-sn-glycerol 3-phosphate + H+ + Tetradecenoate (n-C14:1) | periplasm | 3.1.1.4 | - | -
LPLIPAL1A141pp: Lysophospholipase L1 (2-acylglycerophosphotidate, n-C14:1) (periplasm) | 1-tetradec-7-enoyl-sn-glycerol 3-phosphate + H2O => Glycerol 3-phosphate + H+ + Tetradecenoate (n-C14:1) | periplasm | 3.1.1.5 | WP_008560165.1 | -
PLIPA2E120pp: Phospholipase A2 (phosphatidylethanolamine, n-C12:0) (periplasm) | H2O + Phosphatidylethanolamine (didodecanoyl, n-C12:0) => 1-Acyl-sn-glycero-3-phosphoethanolamine (n-C12:0) + Dodecanoate (n-C12:0) + H+ | periplasm | - | - | -
LPLIPAL1E120pp: Lysophospholipase L1 (2-acylglycerophosphoethanolamine, n-C12:0) (periplasm) | 1-Acyl-sn-glycero-3-phosphoethanolamine (n-C12:0) + H2O => Dodecanoate (n-C12:0) + Sn-Glycero-3-phosphoethanolamine + H+ | periplasm | - | WP_008560165.1 | -
PLIPA2E140pp: Phospholipase A2 (phosphatidylethanolamine, n-C14:0) (periplasm) | H2O + Phosphatidylethanolamine (ditetradecanoyl, n-C14:0) => 1-Acyl-sn-glycero-3-phosphoethanolamine (n-C14:0) + H+ + Tetradecanoate (n-C14:0) | periplasm | - | - | -
LPLIPAL1E140pp: Lysophospholipase L1 (2-acylglycerophosphoethanolamine, n-C14:0) (periplasm) | 1-Acyl-sn-glycero-3-phosphoethanolamine (n-C14:0) + H2O => Sn-Glycero-3-phosphoethanolamine + H+ + Tetradecanoate (n-C14:0) | periplasm | - | WP_008560165.1 | -
PLIPA2E160pp: Phospholipase A2 (phosphatidylethanolamine, n-C16:0) (periplasm) | H2O + Phosphatidylethanolamine (dihexadecanoyl, n-C16:0) => 1-Acyl-sn-glycero-3-phosphoethanolamine (n-C16:0) + H+ + Hexadecanoate (n-C16:0) | periplasm | - | - | -
LPLIPAL1E160pp: Lysophospholipase L1 (2-acylglycerophosphoethanolamine, n-C16:0) (periplasm) | 1-Acyl-sn-glycero-3-phosphoethanolamine (n-C16:0) + H2O => Sn-Glycero-3-phosphoethanolamine + H+ + Hexadecanoate (n-C16:0) | periplasm | - | WP_008560165.1 | -
PLIPA2E161pp: Phospholipase A2 (phosphatidylethanolamine, n-C16:1) (periplasm) | H2O + Phosphatidylethanolamine (dihexadec-9enoyl, n-C16:1) => 1-Acyl-sn-glycero-3-phosphoethanolamine (n-C16:1) + H+ + Hexadecenoate (n-C16:1) | periplasm | - | - | -
LPLIPAL1E161pp: Lysophospholipase L1 (2-acylglycerophosphoethanolamine, n-C16:1) (periplasm) | 1-Acyl-sn-glycero-3-phosphoethanolamine (n-C16:1) + H2O => Sn-Glycero-3-phosphoethanolamine + H+ + Hexadecenoate (n-C16:1) | periplasm | - | WP_008560165.1 | -
PLIPA2E180pp: Phospholipase A2 (phosphatidylethanolamine, n-C18:0) (periplasm) | H2O + Phosphatidylethanolamine (dioctadecanoyl, n-C18:0) => 1-Acyl-sn-glycero-3-phosphoethanolamine (n-C18:0) + H+ + Octadecanoate (n-C18:0) | periplasm | - | - | -
LPLIPAL1E180pp: Lysophospholipase L1 (2-acylglycerophosphoethanolamine, n-C18:0) (periplasm) | 1-Acyl-sn-glycero-3-phosphoethanolamine (n-C18:0) + H2O => Sn-Glycero-3-phosphoethanolamine + H+ + Octadecanoate (n-C18:0) | periplasm | - | WP_008560165.1 | -
PLIPA2E181pp: Phospholipase A2 (phosphatidylethanolamine, n-C18:1) (periplasm) | H2O + Phosphatidylethanolamine (dioctadec-11-enoyl, n-C18:1) => 1-Acyl-sn-glycero-3-phosphoethanolamine (n-C18:1) + H+ + Octadecenoate (n-C18:1) | periplasm | - | - | -
LPLIPAL1E181pp: Lysophospholipase L1 (2-acylglycerophosphoethanolamine, n-C18:1) (periplasm) | 1-Acyl-sn-glycero-3-phosphoethanolamine (n-C18:1) + H2O => Sn-Glycero-3-phosphoethanolamine + H+ + Octadecenoate (n-C18:1) | periplasm | - | WP_008560165.1 | -
SO3R: Sulfite reductase | 5 H+ + 3 NADH + Sulfite => 3 H2O + Hydrogen sulfide + 3 NAD+ | cytosol | - | - | -